Pathway: Starch and sucrose metabolism - Streptomyces tabacisoli
KEGG pathway stac00500
Organism: Streptomyces tabacisoli (Prokaryotes > Bacteria > Actinomycetota > Streptomyces)
Derived from the reference map by orthology, which does not show that the pathway is active here.
Only part of this genome's gene assignments is listed here.
Class: Metabolism > Carbohydrate metabolism

[Trehalose biosynthesis, D-glucose-1P => trehalose (module M00565, partly present)]
Step 1: D-Glucose 1-phosphate => ADP-glucose. ATP + D-Glucose 1-phosphate <=> Diphosphate + ADP-glucose (R00948, EC 2.7.7.27). Catalysed by glucose-1-phosphate adenylyltransferase: glgC (ABII15_34515).
Step 2: ADP-glucose => Amylose. Reaction R02421.
Step 3: Amylose <=> Starch (R02110, EC 2.4.1.18). Catalysed by 1,4-alpha-glucan branching enzyme: glgB (ABII15_26620), glgB (ABII15_36800).
Step 4: Starch => Maltodextrin. Starch + n H2O <=> (n+1) Maltodextrin (R11261, EC 3.2.1.68). Catalysed by isoamylase: glgX (ABII15_26755), glgX (ABII15_29995), glgX (ABII15_36830).
Step 5: Maltodextrin <=> 1-alpha-D-[(1->4)-alpha-D-Glucosyl](n-1)-alpha-D-glucopyranoside (R01824, EC 5.4.99.15). Catalysed by (1->4)-alpha-D-glucan 1-alpha-D-glucosylmutase: treY (ABII15_29985).
Step 6: 1-alpha-D-[(1->4)-alpha-D-Glucosyl](n-1)-alpha-D-glucopyranoside => alpha,alpha-Trehalose. 1-alpha-D-[(1->4)-alpha-D-Glucosyl](n-1)-alpha-D-glucopyranoside + H2O <=> alpha,alpha-Trehalose + Maltodextrin (R11256, EC 3.2.1.141). Catalysed by maltooligosyltrehalose trehalohydrolase: treZ (ABII15_29965).

[Glycogen degradation, glycogen => glucose-6P (module M00855, partly present)]
Step 1: Starch => D-Glucose 1-phosphate. Starch + Orthophosphate <=> Amylose + D-Glucose 1-phosphate (R02111, EC 2.4.1.1). Catalysed by glycogen phosphorylase: glgP (ABII15_26665); 4-alpha-glucanotransferase: malQ (ABII15_13685).
Step 2: D-Glucose 1-phosphate <=> D-Glucose 6-phosphate (R08639, EC 5.4.2.2). Catalysed by phosphoglucomutase: pgm (ABII15_37485).

[Further reactions]
D-Glucose 1-phosphate => UDP-glucose. UTP + D-Glucose 1-phosphate <=> Diphosphate + UDP-glucose (R00289, EC 2.7.7.9). Catalysed by UTP--glucose-1-phosphate uridylyltransferase: galU (ABII15_16630), galU (ABII15_29740).
D-Glucose => D-Glucose 6-phosphate. ATP + D-Glucose <=> ADP + D-Glucose 6-phosphate (R00299, EC 2.7.1.2). Catalysed by glucokinase: ABII15_10925, ABII15_21270, ABII15_31170.
D-Glucose 6-phosphate <=> D-Fructose 6-phosphate (R00771, EC 5.3.1.9). Catalysed by glucose-6-phosphate isomerase: pgi (ABII15_07950), pgi (ABII15_09705).
alpha,alpha'-Trehalose 6-phosphate => alpha,alpha-Trehalose. alpha,alpha'-Trehalose 6-phosphate + H2O <=> alpha,alpha-Trehalose + Orthophosphate (R02778, EC 3.1.3.12). Catalysed by trehalose 6-phosphate phosphatase: otsB (ABII15_21285).
alpha,alpha-Trehalose => alpha,alpha'-Trehalose 6-phosphate. alpha,alpha-Trehalose + Protein N(pi)-phospho-L-histidine <=> alpha,alpha'-Trehalose 6-phosphate + Protein histidine (R02780, EC 2.7.1.201). Catalysed by sugar PTS system EIIA component: ABII15_06095.
D-Glucose 1-phosphate + ADP-glucose => alpha-Maltose 1-phosphate. ADP-glucose + D-Glucose 1-phosphate <=> ADP + alpha-Maltose 1-phosphate (R11530, EC 2.4.1.342). Catalysed by alpha-maltose-1-phosphate synthase: glgA (ABII15_34510).
Cellobiose => D-Glucose. Cellobiose + H2O <=> 2 D-Glucose (R00306, EC 3.2.1.21). Catalysed by beta-glucosidase: ABII15_07990, ABII15_08020; beta-glucosidase: ABII15_01855.
Cellulose => Cellodextrin. Cellulose + H2O <=> Cellulose + Cellodextrin (R11307, EC 3.2.1.4). Catalysed by endoglucanase: ABII15_00550, ABII15_14700, ABII15_30385.
Cellodextrin => Cellobiose + D-Glucose. Cellodextrin + (n-2) H2O <=> (n-2) D-Glucose + Cellobiose (R02887, EC 3.2.1.21). Catalysed by beta-glucosidase: ABII15_07990, ABII15_08020; beta-glucosidase: ABII15_01855.
Cellodextrin <=> Cellobiose (R11308, EC 3.2.1.4). Catalysed by endoglucanase: ABII15_00550, ABII15_14700, ABII15_30385.
Starch <=> Dextrin + Maltose (R02112, EC 3.2.1.1). Catalysed by maltose alpha-D-glucosyltransferase / alpha-amylase: treS (ABII15_26640), treS (ABII15_36810).
Maltose => D-Glucose. Maltose + H2O <=> 2 D-Glucose (R00028, EC 3.2.1.20). Catalysed by alpha-glucosidase: ABII15_01990.
Maltose <=> alpha,alpha-Trehalose (R01557, EC 5.4.99.16). Catalysed by maltose alpha-D-glucosyltransferase / alpha-amylase: treS.
Maltose => Maltose 6'-phosphate. Protein N(pi)-phospho-L-histidine + Maltose <=> Protein histidine + Maltose 6'-phosphate (R04111, EC 2.7.1.208). Catalysed by sugar PTS system EIIA component: ABII15_06095.
Maltose => D-Glucose + Amylose. Amylose + n D-Glucose <=> n Maltose (R05196, EC 2.4.1.25). Catalysed by 4-alpha-glucanotransferase: malQ.
Maltodextrin => Maltose. Maltodextrin + H2O <=> Maltose (R11262, EC 3.2.1.1). Catalysed by maltose alpha-D-glucosyltransferase / alpha-amylase: treS.
Sucrose => D-Glucose + D-Fructose. Sucrose + H2O <=> D-Fructose + D-Glucose (R00801, EC 3.2.1.20). Catalysed by alpha-glucosidase: ABII15_01990.
Sucrose => Sucrose 6-phosphate. Sucrose + Protein N(pi)-phospho-L-histidine <=> Sucrose 6-phosphate + Protein histidine (R00811, EC 2.7.1.211). Catalysed by sucrose PTS system EIIBCA or EIIBC component: ABII15_21395.
beta-D-Glucoside => D-Glucose. beta-D-Glucoside + H2O <=> D-Glucose + ROH (R03527, EC 3.2.1.21). Catalysed by beta-glucosidase: ABII15_07990, ABII15_08020; beta-glucosidase: ABII15_01855.
